A KEGG organism pathway
Organism: Streptomyces coelicolor (Prokaryotes > Bacteria > Actinomycetota > Streptomyces)
Projected from a reference pathway through KEGG orthologs, so not all of it need apply to this organism.

## Reaction sequence 1
1. Nitrate => Nitrite. Nitrite + Acceptor + H2O <=> Nitrate + Reduced acceptor (R00798, EC 1.7.99.-). Catalysed by assimilatory nitrate reductase electron transfer subunit: SC7A8.25 (SCO2486); nitrate reductase / nitrite oxidoreductase, alpha subunit: narG2 (SCO0216), narG3 (SCO4947), narG (SCO6535); nitrate reductase / nitrite oxidoreductase, beta subunit: narH2 (SCO0217), narH3 (SCO4948), narH (SCO6534); assimilatory nitrate reductase catalytic subunit: SC7A8.12 (SCO2473); nitrate reductase gamma subunit: narI2 (SCO0219), narI3 (SCO4950), narI (SCO6532). Alternatively: Nitrate + Hydroquinone <=> Nitrite + Quinone + H2O (R09497, EC 1.7.5.1). Catalysed by nitrate reductase / nitrite oxidoreductase, alpha subunit: narG2, narG3, narG; nitrate reductase / nitrite oxidoreductase, beta subunit: narH2, narH3, narH; nitrate reductase gamma subunit: narI2, narI3, narI.
2. Nitrite => Ammonia. Ammonia + 3 NAD+ + 2 H2O <=> Nitrite + 3 NADH + 3 H+ (R00787, EC 1.7.1.15). Catalysed by nitrite reductase (NADH) large subunit: SC7A8.26 (SCO2487); nitrite reductase (NADH) small subunit: SC7A8.27 (SCO2488).

## Further reactions
  Ammonia => L-Glutamine. ATP + L-Glutamate + Ammonia <=> ADP + Orthophosphate + L-Glutamine (R00253, EC 6.3.1.2). Catalysed by glutamine synthetase: SCI35.35c (SCO1613), SC3H12.06 (SCO2198), SC10B7.05 (SCO2210), SC1G2.03 (SCO2241), SC6F7.15c (SCO6962).
  L-Glutamate <=> Ammonia. L-Glutamate + NAD+ + H2O <=> 2-Oxoglutarate + Ammonia + NADH + H+ (R00243, EC 1.4.1.2). Catalysed by glutamate dehydrogenase: SCE99.06c (SCO2999).
  L-Glutamate <=> Ammonia. L-Glutamate + NADP+ + H2O <=> 2-Oxoglutarate + Ammonia + NADPH + H+ (R00248, EC 1.4.1.13, 1.4.1.4). Catalysed by glutamate dehydrogenase (NADP+): SCD31.08 (SCO4683); glutamate synthase (NADPH) large chain: SC3A3.04c (SCO2026); glutamate synthase (NADPH) small chain: SC3C9.12 (SCO1977), SC3A3.03c (SCO2025).
  L-Glutamine => L-Glutamate. 2 L-Glutamate + NADP+ <=> L-Glutamine + 2-Oxoglutarate + NADPH + H+ (R00114, EC 1.4.1.13). Catalysed by glutamate synthase (NADPH) large chain: SC3A3.04c; glutamate synthase (NADPH) small chain: SC3C9.12, SC3A3.03c.
  CO2 => HCO3-. HCO3- + H+ <=> CO2 + H2O (R10092, EC 4.2.1.1). Catalysed by carbonic anhydrase: SC4A10.26 (SCO2093), SCH5.25 (SCO3562), SCH35.03 (SCO3721), SC9B1.02c (SCO6055).
  2-Nitropropane => Nitrite. Ethylnitronate + Oxygen + Reduced FMN <=> Acetaldehyde + Nitrite + FMN + H2O (R00025, EC 1.13.12.16). Catalysed by nitronate monooxygenase: SCC77.20c (SCO2553).

## Other genes on the map
  SCJ12.25c (SCO0213): putative nitrate/nitrite transporter protein [K02575]
  SCE59.18c (SCO2959): putative nitrate extrusion protein [K02575]

The pathway described above: Nitrogen metabolism - Streptomyces coelicolor
KEGG pathway sco00910
Class: Metabolism > Energy metabolism

## Modules complete in this genome
  Dissimilatory nitrate reduction, nitrate => ammonia (M00530)
